# Protein translocation > nucleus > nucleocytoplasmic transport > nuclear pore complex (NPC) > outer ring

Organism: Magnolia biondii
Source: MapMan bin assignment (PLAZA 5.0)

Protein translocation > nucleus > nucleocytoplasmic transport > nuclear pore complex (NPC) > outer ring > scaffold nucleoporin (NUP107) (1):
MBI13_g01700_MAGBIO

Protein translocation > nucleus > nucleocytoplasmic transport > nuclear pore complex (NPC) > outer ring > scaffold nucleoporin (NUP133) (1):
- MBI16_g26390_MAGBIO

Protein translocation > nucleus > nucleocytoplasmic transport > nuclear pore complex (NPC) > outer ring > scaffold nucleoporin (NUP96/MOS3) (1):
MBI05_g01294_MAGBIO

Protein translocation > nucleus > nucleocytoplasmic transport > nuclear pore complex (NPC) > outer ring > scaffold nucleoporin (NUP75/85) (1):
MBI01_g18389_MAGBIO

Protein translocation > nucleus > nucleocytoplasmic transport > nuclear pore complex (NPC) > outer ring > scaffold nucleoporin (NUP43) (1):
- MBI15_g26068_MAGBIO

Protein translocation > nucleus > nucleocytoplasmic transport > nuclear pore complex (NPC) > outer ring > scaffold nucleoporin (SEH1) (1):
MBI06_g35286_MAGBIO

Protein translocation > nucleus > nucleocytoplasmic transport > nuclear pore complex (NPC) > outer ring > scaffold nucleoporin (ALADIN) (1):
- MBI19_g25019_MAGBIO

Identifier: 23.5.1.1.1
Parent bin: Protein translocation > nucleus > nucleocytoplasmic transport > nuclear pore complex (NPC)
Child terms with annotated genes: Protein translocation > nucleus > nucleocytoplasmic transport > nuclear pore complex (NPC) > outer ring > scaffold nucleoporin (NUP107) (1); Protein translocation > nucleus > nucleocytoplasmic transport > nuclear pore complex (NPC) > outer ring > scaffold nucleoporin (NUP133) (1); Protein translocation > nucleus > nucleocytoplasmic transport > nuclear pore complex (NPC) > outer ring > scaffold nucleoporin (NUP96/MOS3) (1); Protein translocation > nucleus > nucleocytoplasmic transport > nuclear pore complex (NPC) > outer ring > scaffold nucleoporin (NUP75/85) (1); Protein translocation > nucleus > nucleocytoplasmic transport > nuclear pore complex (NPC) > outer ring > scaffold nucleoporin (NUP43) (1); Protein translocation > nucleus > nucleocytoplasmic transport > nuclear pore complex (NPC) > outer ring > scaffold nucleoporin (SEH1) (1); Protein translocation > nucleus > nucleocytoplasmic transport > nuclear pore complex (NPC) > outer ring > scaffold nucleoporin (ALADIN) (1)
